Gut microbiome atlas model msp_0876: Nicotinate and nicotinamide metabolism
Organism: unclassified Oscillospiraceae (metagenomic species pangenome msp_0876)
15 reactions.
The model file names no subsystems; reactions are grouped by the subsystem or pathway that their identifiers have in BiGG, VMH, KEGG or MetaCyc, so a group may be only a fragment of its pathway.

1. NAD+ phosphohydrolase, EC 3.6.1.22, 3.6.1.9
   H2O + NAD → AMP + Nicotinamide ribonucleotide  (cytosol)

2. ATP:nicotinamide-nucleotide adenylyltransferase, EC 2.7.7.1, 2.7.7.18
   ATP + Nicotinamide ribonucleotide ⇌ NAD + PPi  (cytosol)

3. Nicotinamide-D-ribonucleotide amidohydrolase, EC 3.5.1.42
   H2O + Nicotinamide ribonucleotide → NH3 + Nicotinate ribonucleotide  (cytosol)

4. Nicotinate D-ribonucleotide:pyrophosphate phosphoribosyltransferase, EC 2.4.2.11
   PPi + Nicotinate ribonucleotide ⇌ H+ + PRPP + Niacin  (cytosol)

5. Nicotinate D-ribonucleoside:orthophosphate ribosyltransferase, EC 2.4.2.1
   Phosphate + Nicotinate D-ribonucleoside ⇌ Niacin + Ribose 1-phosphate  (cytosol)

6. N-Ribosylnicotinamide:orthophosphate ribosyltransferase, EC 2.4.2.1
   Phosphate + N-Ribosylnicotinamide ⇌ Nicotinamide + Ribose 1-phosphate  (cytosol)

7. Nicotinamide amidohydrolase, EC 3.5.1.19
   H2O + Nicotinamide → NH3 + Niacin  (cytosol)

8. ATP:nicotinamide-nucleotide adenylyltransferase, EC 2.7.7.1, 2.7.7.18
   ATP + Nicotinate ribonucleotide ⇌ PPi + Deamido-NAD  (cytosol)

9. Deamino-NAD+:ammonia ligase (AMP-forming), EC 6.3.1.5
   ATP + NH3 + Deamido-NAD → NAD + PPi + AMP  (cytosol)

10. Deamino-NAD+ nucleotidohydrolase, EC 3.6.1.9, 3.6.1.22
   H2O + Deamido-NAD → AMP + Nicotinate ribonucleotide  (cytosol)

11. Nicotinate D-ribonucleotide phosphohydrolase, EC 3.1.3.5
   H2O + Nicotinate ribonucleotide → Phosphate + H+ + Nicotinate D-ribonucleoside  (cytosol)

12. Nicotinamide ribonucleotide phosphohydrolase, EC 3.1.3.5
   H2O + Nicotinamide ribonucleotide → Phosphate + H+ + N-Ribosylnicotinamide  (cytosol)

13. N-Ribosylnicotinamide ribohydrolase, EC 3.2.2.1
   H2O + N-Ribosylnicotinamide → H+ + D-Ribose + Nicotinamide  (cytosol)

14. ATP:NAD+ 2'-phosphotransferase, EC 2.7.1.23
   ATP + NAD → NADP + ADP  (cytosol)

15. nicotinate:NADP+ 6-oxidoreductase (hydroxylating), EC 1.17.1.5
   NADPH + H+ + 6-Hydroxynicotinate → H2O + NADP + Niacin  (cytosol)